Organism: Mus musculus (translated from human by orthology)

Regulation collected from pathway and interaction resources:
Foxp3 (Forkhead box protein P3) regulates transcription of [this gene product] [HTRIdb; PMID 20554955]
Binding partners, no direction known: Cep76 [HuRI, IntAct; PMID 25416956, 32296183]; Prkar1a [HINT, HPRD, HuRI; PMID 12804576]; Prkar1b [HINT, HuRI; PMID 33961781]; Prkar2a [HINT, HPRD, HuRI; PMID 27102985, 33961781, 12672969]; Prkar2b [HINT, HuRI, IntAct; PMID 33961781, 32296183]; Spa17 [HINT, HuRI, IntAct; PMID 33961781, 25416956, 32296183]

Target: Akap7
Identifier: O55074
Protein name: A-kinase anchor protein 7 isoform alpha